Organism: Kluyvera cryocrescens. Proteins placed by automatic annotation (unreviewed entries).

Sub-pathway: (R)-pantoate from 3-methyl-2-oxobutanoate
Step 1 of 2: 3-methyl-2-oxobutanoate hydroxymethyltransferase (EC 2.1.2.11). Genes: panB (NCTC12993_04786, A0A485BFU0)
  (6R)-5,10-methylene-5,6,7,8-tetrahydrofolate + 3-methyl-2-oxobutanoate + H2O = 2-dehydropantoate + (6S)-5,6,7,8-tetrahydrofolate [RHEA:11824]
Step 2 of 2: 2-dehydropantoate 2-reductase (EC 1.1.1.169). Genes: panE (NCTC12993_07324, A0A2X3DUV8)
  (R)-pantoate + NADP(+) = 2-dehydropantoate + NADPH + H(+) [RHEA:16233]

Sub-pathway: (R)-pantothenate from (R)-pantoate and beta-alanine
Step 1 of 1: pantoate--beta-alanine ligase (AMP-forming) (EC 6.3.2.1). Genes: panC (NCTC12993_04785, A0A2X3EG36)
  (R)-pantoate + beta-alanine + ATP = (R)-pantothenate + AMP + diphosphate + H(+) [RHEA:10912]

Pathway: (R)-pantothenate biosynthesis (cofactor biosynthesis) in Kluyvera cryocrescens.
